Pentose phosphate pathway in Panaeolus cyanescens

Class: Carbohydrate degradation. Proteins placed by automatic annotation (unreviewed entries).

Sub-pathway: D-ribose 5-phosphate from D-ribulose 5-phosphate (non-oxidative stage)
Step 1 of 1: ribose-5-phosphate isomerase (EC 5.3.1.6). Genes: CVT24_001457 (A0A409VTD7)
  aldehydo-D-ribose 5-phosphate = D-ribulose 5-phosphate [RHEA:14657]

Sub-pathway: D-glyceraldehyde 3-phosphate and beta-D-fructose 6-phosphate from D-ribose 5-phosphate and D-xylulose 5-phosphate (non-oxidative stage)
Step 2 of 3: transaldolase (EC 2.2.1.2). Genes: CVT24_000967 (A0A409YCF3), CVT24_001347 (A0A409YFS3)
  D-sedoheptulose 7-phosphate + D-glyceraldehyde 3-phosphate = D-erythrose 4-phosphate + beta-D-fructose 6-phosphate [RHEA:17053]

Sub-pathway: D-ribulose 5-phosphate from D-glucose 6-phosphate (oxidative stage)
Step 1 of 3: glucose-6-phosphate dehydrogenase (NADP(+)) (EC 1.1.1.49); glucose-6-phosphate dehydrogenase [NAD(P)(+)] (EC 1.1.1.363). Genes: CVT24_003991 (A0A409Y648)
  D-glucose 6-phosphate + NADP(+) = 6-phospho-D-glucono-1,5-lactone + NADPH + H(+) [RHEA:15841]
Step 2 of 3: 6-phosphogluconolactonase (EC 3.1.1.31). Genes: CVT24_003526 (A0A409Y749)
  6-phospho-D-glucono-1,5-lactone + H2O = 6-phospho-D-gluconate + H(+) [RHEA:12556]
Step 3 of 3: phosphogluconate dehydrogenase (NADP(+)-dependent, decarboxylating) (EC 1.1.1.44). Genes: CVT24_003508 (A0A409Y767)
  6-phospho-D-gluconate + NADP(+) = D-ribulose 5-phosphate + CO2 + NADPH [RHEA:10116]

Sub-pathway: D-xylulose 5-phosphate from D-ribulose 5-phosphate (non-oxidative stage)
Step 1 of 1: ribulose-phosphate 3-epimerase (EC 5.1.3.1). Genes: CVT24_000443 (A0A409VAC2)
  D-ribulose 5-phosphate = D-xylulose 5-phosphate [RHEA:13677]

Not placed at a step:
Other members. Genes: CVT24_003148 (A0A409VNJ9)
